Cornified envelope formation - Histoplasma mississippiense
KEGG pathway aje04382
Organism: Histoplasma mississippiense (Eukaryotes > Fungi > Ascomycetes > Eurotiomycetes)
The steps and any description are KEGG's general ones. This genome's genes are matched to them by orthology.
Class: Organismal Systems > Development and regeneration

[Genes]
- HCAG_05092: hypothetical protein [K08745; EC 6.2.1.-]
- HCAG_07124: hypothetical protein [K08745; EC 6.2.1.-]
- HCAG_07804: hypothetical protein [K08745; EC 6.2.1.-]
- HCAG_01298: similar to serine palmitoyltransferase [K00654; EC 2.3.1.50]
- HCAG_05290: similar to serine palmitoyl CoA transferase subunit LCBA [K00654; EC 2.3.1.50]
- HCAG_01789: hypothetical protein [K04708; EC 1.1.1.102]
- HCAG_00590: hypothetical protein [K00720; EC 2.4.1.80]
- HCAG_03262: hypothetical protein [K08726; EC 3.3.2.10, 3.1.3.76]
- HCAG_06274: hypothetical protein [K08726; EC 3.3.2.10, 3.1.3.76]
- HCAG_04969: serine/threonine protein phosphatase PP2A catalytic subunit [K04382; EC 3.1.3.16]
- HCAG_00216: protein phosphatase PP2A regulatory subunit A [K03456]
- HCAG_02846: protein phosphatase PP2A regulatory subunit B [K04354]
- HCAG_00424: serine/threonine-protein phosphatase 2A 56 kDa regulatory subunit delta 1 isoform [K11584]
- HCAG_08620: hypothetical protein [K01372; EC 3.4.22.40]
